UMP biosynthesis via salvage pathway in Arenibacter echinorum

Class: Pyrimidine metabolism. Proteins placed by automatic annotation (unreviewed entries).

Sub-pathway: UMP from uridine
Step 1 of 1: uridine/cytidine kinase (EC 2.7.1.48). Genes: LV92_00241 (A0A327RJ32)
  uridine + ATP = UMP + ADP + H(+) [RHEA:16825]
  cytidine + ATP = CMP + ADP + H(+) [RHEA:24674]
